Organism: Alkaliphilus serpentinus. Proteins placed by automatic annotation (unreviewed entries).

Sub-pathway: L-seryl-tRNA(Sec) from L-serine and tRNA(Sec)
Step 1 of 1: serine--tRNA ligase (EC 6.1.1.11). Genes: serS (F8153_10635, A0A833M6S2)
  tRNA(Sec) + L-serine + ATP = L-seryl-tRNA(Sec) + AMP + diphosphate + H(+) [RHEA:42580]
  tRNA(Ser) + L-serine + ATP = L-seryl-tRNA(Ser) + AMP + diphosphate + H(+) [RHEA:12292]

Sub-pathway: selenocysteinyl-tRNA(Sec) from L-seryl-tRNA(Sec) (bacterial route)
Step 1 of 1: L-seryl-tRNA(Sec) selenium transferase (EC 2.9.1.1). Genes: selA (F8153_00725, A0A833HRD5)
  L-seryl-tRNA(Sec) + selenophosphate + H(+) = L-selenocysteinyl-tRNA(Sec) + phosphate [RHEA:22728]

Pathway: selenocysteinyl-tRNA(Sec) biosynthesis (aminoacyl-trna biosynthesis) in Alkaliphilus serpentinus.
